A KEGG organism pathway
Organism: Micromonospora chalcea (Prokaryotes > Bacteria > Actinomycetota > Micromonospora)
Genes are placed on KEGG's reference pathway by orthology. The organism may not use every step.

[Reaction sequence 1]
(1) Acetyl-CoA <=> Acetyl phosphate. Acetyl-CoA + Orthophosphate <=> CoA + Acetyl phosphate (R00230, EC 2.3.1.8). Catalysed by phosphate acetyltransferase: pta (PVK74_16360).
(2) Acetyl phosphate <=> Acetate. ATP + Acetate <=> ADP + Acetyl phosphate (R00315, EC 2.7.2.1). Catalysed by acetate kinase: PVK74_16365.

[Further reactions]
2-Oxoglutarate + Taurine => L-Glutamate + Sulfoacetaldehyde. Taurine + 2-Oxoglutarate <=> Sulfoacetaldehyde + L-Glutamate (R01684, EC 2.6.1.55). Catalysed by taurine---2-oxoglutarate transaminase: PVK74_15645.
L-Glutamate => 2-Oxoglutarate. L-Glutamate + NAD+ + H2O <=> 2-Oxoglutarate + Ammonia + NADH + H+ (R00243, EC 1.4.1.2). Catalysed by glutamate dehydrogenase: PVK74_15605.
Taurine => 5-L-Glutamyl-taurine. (5-L-Glutamyl)-peptide + Taurine <=> Peptide + 5-L-Glutamyl-taurine (R01687, EC 2.3.2.2). Catalysed by gamma-glutamyltranspeptidase / glutathione hydrolase: PVK74_05765.
L-Alanine <=> Pyruvate. L-Alanine + NAD+ + H2O <=> Pyruvate + Ammonia + NADH + H+ (R00396, EC 1.4.1.1). Catalysed by alanine dehydrogenase: ald (PVK74_02865).

Name of this pathway: Taurine and hypotaurine metabolism - Micromonospora chalcea
KEGG pathway mchl00430
Class: Metabolism > Metabolism of other amino acids

[Modules complete in this genome]
Phosphate acetyltransferase-acetate kinase pathway, acetyl-CoA => acetate (M00579)
